# Exopolysaccharide biosynthesis - Auritidibacter ignavus
KEGG pathway aig00543
Organism: Auritidibacter ignavus (Prokaryotes > Bacteria > Actinomycetota > Auritidibacter)
Derived from the reference map by orthology, which does not show that the pathway is active here.
Only part of this genome's gene assignments is listed here.
Class: Metabolism > Glycan biosynthesis and metabolism

Extracellular polysaccharides or exopolysaccharides (EPS) are diverse macromolecules synthesized by microorganisms and secreted into the surrounding environment. Major parts of biofilms for bacterial communities are formed by exopolysaccharides, such as colonic acid, alginate, Psl polysaccharide, poly-N-acetyl-glucosamine and vibrio polysaccharide. Other examples of EPSs include amylovoran and stewartan in plant-pathogenic bacteria, as well as industrially used xanthan.

## Genes
  cysE (QDX25_01610): serine O-acetyltransferase [K00640; EC 2.3.1.30]
  QDX25_00970: MraY family glycosyltransferase [K02851; EC 2.7.8.33, 2.7.8.35]
